ecModel_batch (Yeast-Species-GEMs, ec_Eremothecium_sinecaudum_GEM): Pentose and glucuronate interconversions
Organism: Eremothecium sinecaudum
16 reactions and 10 genes.

1. alcohol dehydrogenase (glycerol, NADP), EC 1.1.1.-, 1.1.1.21
   D-glyceraldehyde + H+ + NADPH → glycerol + NADP(+)  (cytoplasm)
   Genes: YPR1 [YDR368W] or GRE3 [A0A0X8HUV3_9SACH]

2. aldehyde dehydrogenase (2-methylbutanol, NADP), EC 1.1.1.-, 1.1.1.2
   2-methylbutanal + H+ + NADPH → 2-methylbutanol + NADP(+)  (cytoplasm)
   Genes: ADH7 [YCR105W] or YPR1 [YDR368W]

3. aldehyde dehydrogenase (2-phenylethanol, NADP), EC 1.1.1.2
   H+ + NADPH + phenylacetaldehyde → 2-phenylethanol + NADP(+)  (cytoplasm)
   Genes: ADH7 [YCR105W]

4. aldehyde dehydrogenase (isoamyl alcohol, NADP), EC 1.1.1.2
   3-methylbutanal + H+ + NADPH → isoamylol + NADP(+)  (cytoplasm)
   Genes: ADH7 [YCR105W]

5. aldehyde dehydrogenase (isobutyl alcohol, NADP), EC 1.1.1.2
   H+ + isobutyraldehyde + NADPH → isobutanol + NADP(+)  (cytoplasm)
   Genes: ADH7 [YCR105W]

6. arabinose reductase, EC 1.1.1.-, 1.1.1.21
   H+ + L-arabinose + NADPH → L-arabinitol + NADP(+)  (cytoplasm)
   Genes: GRE3 [A0A0X8HUV3_9SACH]

7. D-sorbitol dehydrogenase (D-fructose producing), EC 1.1.1.14
   D-glucitol + NAD → D-fructose + H+ + NADH  (cytoplasm)
   Genes: SOR2 [YDL246C] or SOR1 [A0A0X8HRM5_9SACH]

8. L-lactaldehyde:NADP+ 1-oxidoreductase, EC 1.1.1.-, 1.1.1.21, 1.1.1.265, 1.1.1.283
   H+ + methylglyoxal + NADPH → (S)-lactaldehyde + NADP(+)  (cytoplasm)
   Genes: GRE3 [A0A0X8HUV3_9SACH] or GRE2 [YOL151W]

9. L-sorbitol dehydrogenase (L-sorbose-producing), EC 1.1.1.14
   L-glucitol + NAD → H+ + L-sorbose + NADH  (cytoplasm)
   Genes: SOR1 [A0A0X8HRM5_9SACH]

10. xylose reductase, EC 1.1.1.-, 1.1.1.21
   D-xylose + H+ + NADPH → NADP(+) + xylitol  (cytoplasm)
   Genes: GRE3 [A0A0X8HUV3_9SACH]

11. xylitol dehydrogenase (D-xyulose-forming), EC 1.1.1.9
   NAD + xylitol → D-xylulose + H+ + NADH  (cytoplasm)
   Genes: XYL2 [YLR070C]

12. xylulokinase, EC 2.7.1.17
   ATP + D-xylulose → ADP + D-xylulose 5-phosphate + H+  (cytoplasm)
   Genes: XKS1 [A0A120K1D3_9SACH]

13. ribulose 5-phosphate 3-epimerase (reversible) (No1)
   D-xylulose 5-phosphate + 2.1368e-07 prot_A0A109UX06 → D-ribulose 5-phosphate  (cytoplasm)
   Genes: RPE1 [A0A109UX06_9SACH]

14. ribulose 5-phosphate 3-epimerase (No1)
   D-ribulose 5-phosphate + 2.1368e-07 prot_A0A109UX06 → D-xylulose 5-phosphate  (cytoplasm)
   Genes: RPE1 [A0A109UX06_9SACH]

15. UTP-glucose-1-phosphate uridylyltransferase (No1)
   D-glucose 1-phosphate + H+ + UTP + 2.9728e-06 prot_A0A120K2Q2 → diphosphate + UDP-D-glucose  (cytoplasm)
   Genes: AW171_hschr74289 [A0A120K2Q2_9SACH]

16. UTP-glucose-1-phosphate uridylyltransferase (reversible) (No1)
   diphosphate + UDP-D-glucose + 4.3745e-05 prot_A0A120K2Q2 → D-glucose 1-phosphate + H+ + UTP  (cytoplasm)
   Genes: AW171_hschr74289 [A0A120K2Q2_9SACH]

Genes: YPR1, GRE3, ADH7, SOR2, SOR1, GRE2, XYL2, XKS1, RPE1, AW171_hschr74289